Pathway: Monobactam biosynthesis - Gordonia hongkongensis
KEGG pathway ghn00261
Organism: Gordonia hongkongensis (Prokaryotes > Bacteria > Actinomycetota > Gordonia)
Derived from the reference map by orthology, which does not show that the pathway is active here.
Class: Metabolism > Biosynthesis of other secondary metabolites

Monobactams are beta-lactam antibiotics containing a monocyclic beta-lactam nucleus, which is structurally different from penicillin and cephalosporin core structures with another fused ring. This diagram shows biosynthesis of nocardicin A, a naturally occurring monobactam, via the pentapeptide formed by condensation of L-4-hydroxyphenylglycine (L-pHPG), L-arginine and L-serine. Other naturally occurring monobactams are also shown but the biosynthetic pathway is not yet fully characterized. Sulfazecin and other 3-aminomonobactamic acid derivatives are derived from serine or threonine, and tabtoxinine-beta-lactam is a phytotoxin. Aztreonam, a synthetic monobactam originally isolated as SQ 26,180 from Chromobacterium violaceum, is the first clinically used monobactam.

Reactions
L-4-Hydroxyphenylglycine + L-Arginine + L-Serine => Nocardicin G. 5 ATP + 3 L-4-Hydroxyphenylglycine + L-Arginine + L-Serine + H2O <=> 5 AMP + 5 Diphosphate + Nocardicin G + L-4-Hydroxyphenylglycyl-L-arginine (R10880). Catalysed by MbtH protein: MVF96_18190, MVF96_18265.
L-Aspartate => 4-Phospho-L-aspartate. ATP + L-Aspartate <=> ADP + 4-Phospho-L-aspartate (R00480, EC 2.7.2.4). Catalysed by aspartate kinase: MVF96_02435.
Sulfate => Adenylyl sulfate. ATP + Sulfate <=> Diphosphate + Adenylyl sulfate (R00529, EC 2.7.7.4). Catalysed by bifunctional enzyme CysN/CysC: cysC (MVF96_04320), cysC (MVF96_07640); sulfate adenylyltransferase subunit 1: MVF96_15800; sulfate adenylyltransferase subunit 2: cysD (MVF96_04315), cysD (MVF96_07635), MVF96_15795.
Pyruvate + L-Aspartate 4-semialdehyde => (2S,4S)-4-Hydroxy-2,3,4,5-tetrahydrodipicolinate. L-Aspartate 4-semialdehyde + Pyruvate <=> (2S,4S)-4-Hydroxy-2,3,4,5-tetrahydrodipicolinate + H2O (R10147, EC 4.3.3.7). Catalysed by 4-hydroxy-tetrahydrodipicolinate synthase: dapA (MVF96_10695), MVF96_22035.
(2S,4S)-4-Hydroxy-2,3,4,5-tetrahydrodipicolinate => 2,3,4,5-Tetrahydrodipicolinate. 2,3,4,5-Tetrahydrodipicolinate + NAD+ + H2O <=> (2S,4S)-4-Hydroxy-2,3,4,5-tetrahydrodipicolinate + NADH + H+ (R04198, EC 1.17.1.8). Catalysed by 4-hydroxy-tetrahydrodipicolinate reductase: dapB (MVF96_10625), MVF96_21260.
(2S,4S)-4-Hydroxy-2,3,4,5-tetrahydrodipicolinate => 2,3,4,5-Tetrahydrodipicolinate. 2,3,4,5-Tetrahydrodipicolinate + NADP+ + H2O <=> (2S,4S)-4-Hydroxy-2,3,4,5-tetrahydrodipicolinate + NADPH + H+ (R04199, EC 1.17.1.8). Catalysed by 4-hydroxy-tetrahydrodipicolinate reductase: dapB, MVF96_21260.

Other genes on the map
MVF96_02440: aspartate-semialdehyde dehydrogenase [K00133; EC 1.2.1.11]
